# Protein modification > glycosylation > N-linked glycosylation > dolichol-phosphate biosynthesis > polyprenol reductase (PPRD)

Organism: Trochodendron aralioides
Source: MapMan bin assignment (PLAZA 5.0)

Genes assigned to this bin (2):
- TAR376G0190
- TAR628G1389

Identifier: 18.1.1.1.1
Parent bin: Protein modification > glycosylation > N-linked glycosylation > dolichol-phosphate biosynthesis
